# Aqcoe2G351400 targets

Organism: Aquilegia coerulea
Source: PlantRegMap
Method: promoter scan with the factor's binding motif, no further support

Genes with the motif in their promoter (122):
Aqcoe1G023800, Aqcoe1G037900, Aqcoe1G038000, Aqcoe1G105900, Aqcoe1G110400, Aqcoe1G223900, Aqcoe1G269200, Aqcoe1G304500, Aqcoe1G315900, Aqcoe1G394300, Aqcoe1G401700, Aqcoe1G406900, Aqcoe1G429100, Aqcoe1G452000, Aqcoe1G482600, Aqcoe2G036600, Aqcoe2G073000, Aqcoe2G078000, Aqcoe2G081600, Aqcoe2G104400, Aqcoe2G137400, Aqcoe2G153700, Aqcoe2G197100, Aqcoe2G271900, Aqcoe2G273700,
Aqcoe2G277600, Aqcoe2G304700, Aqcoe2G308600, Aqcoe2G313800, Aqcoe2G337800, Aqcoe2G387300, Aqcoe2G430700, Aqcoe2G430800, Aqcoe2G431800, Aqcoe3G092300, Aqcoe3G099200, Aqcoe3G107700, Aqcoe3G111900, Aqcoe3G126900, Aqcoe3G145600, Aqcoe3G148200, Aqcoe3G159800, Aqcoe3G172100, Aqcoe3G234300, Aqcoe3G272900, Aqcoe3G275700, Aqcoe3G322400, Aqcoe3G383500, Aqcoe3G383600, Aqcoe3G410500,
Aqcoe3G426200, Aqcoe3G433600, Aqcoe3G433900, Aqcoe3G434900, Aqcoe3G443200, Aqcoe4G012100, Aqcoe4G021900, Aqcoe4G038000, Aqcoe4G055400, Aqcoe4G071000, Aqcoe4G088900, Aqcoe4G090300, Aqcoe4G110300, Aqcoe4G128500, Aqcoe4G143100, Aqcoe4G165000, Aqcoe4G167900, Aqcoe4G184900, Aqcoe4G233400, Aqcoe5G043200, Aqcoe5G068400, Aqcoe5G077900, Aqcoe5G095900, Aqcoe5G105000, Aqcoe5G109000,
Aqcoe5G154000, Aqcoe5G168100, Aqcoe5G197700, Aqcoe5G210500, Aqcoe5G220000, Aqcoe5G224400, Aqcoe5G246000, Aqcoe5G256100, Aqcoe5G257100, Aqcoe5G274500, Aqcoe5G274600, Aqcoe5G283000, Aqcoe5G305800, Aqcoe5G364200, Aqcoe5G369100, Aqcoe5G388200, Aqcoe5G402500, Aqcoe5G402700, Aqcoe5G431600, Aqcoe5G440300, Aqcoe5G477300, Aqcoe6G013300, Aqcoe6G017300, Aqcoe6G028000, Aqcoe6G075000,
Aqcoe6G126300, Aqcoe6G151900, Aqcoe6G152900, Aqcoe6G160700, Aqcoe6G282100, Aqcoe6G314900, Aqcoe7G015500, Aqcoe7G028400, Aqcoe7G031200, Aqcoe7G031300, Aqcoe7G042300, Aqcoe7G047000, Aqcoe7G160500, Aqcoe7G195900, Aqcoe7G213300, Aqcoe7G242400, Aqcoe7G266900, Aqcoe7G282100, Aqcoe7G317000, Aqcoe7G367300, Aqcoe7G375100, Aqcoe7G408200
